# Protein homeostasis > protein quality control > cytosolic  Hsp70 chaperone system > chaperone (Hsp70)

Organism: Physcomitrium patens
Source: MapMan bin assignment (MapMan store resource 542)

Genes assigned to this bin (7):
pp3c11_1010v3.1, pp3c11_6620v3.1, pp3c12_9300v3.1, pp3c3_26590v3.1, pp3c4_21500v3.1, pp3c7_22170v3.1, pp3c7_26760v3.1

Identifier: 19.1.5.1
Parent bin: Protein homeostasis > protein quality control > cytosolic  Hsp70 chaperone system
